MapMan bin: Chromatin organisation > DNA methylation > ROS1-mediated DNA demethylation > ROS1-recruitment complex > transposon-derived factor HDP1
Species: Zea mays
Database: MapMan bin assignment (MapMan store resource 537)
Identifier: 12.5.3.2.4
Parent bin: Chromatin organisation > DNA methylation > ROS1-mediated DNA demethylation > ROS1-recruitment complex

Genes assigned to this bin (1):
- LOC103645921 (uncharacterized LOC103645921)
